# NEFL
Organism: Homo sapiens
Evidence: text mining, prediction, high-throughput screens or automatic expansion of pathway diagrams; not curated as such by hand
Identifier: P07196
Protein name: Neurofilament light polypeptide

Text-mined or predicted regulation:
1. CSNK1E (Casein kinase I isoform epsilon) acts on NEFL [NetworKIN; PMID 17570479]
2. CSNK2A1 (Casein kinase II subunit alpha) acts on NEFL [RLIMS-P; PMID 27503460]
3. CSNK2A2 (Casein kinase II subunit alpha') acts on NEFL [NetworKIN; PMID 17570479]
4. PLK3 (Serine/threonine-protein kinase PLK3) acts on NEFL [REACH, Sparser; PMID 27503460]
5. PRKACB (cAMP-dependent protein kinase catalytic subunit beta) acts on NEFL [NetworKIN; PMID 17570479]
6. CEBPB (CCAAT/enhancer-binding protein beta) induces transcription of NEFL [ExTRI; PMID 1315909, 2516804, 3128545]
7. SP1 (Transcription factor Sp1) induces transcription of NEFL [ExTRI; PMID 7745611, 9039646]
8. TFAP2A (Transcription factor AP-2-alpha) induces transcription of NEFL [ExTRI; PMID 7745611]
9. Transcription factors without a cited paper, each regulates transcription of NEFL: CEBPA, CTCF, E2F4, GATA3, MITF, STAT1, TFAP2C, TP53 [PAZAR, DoRothEA confidence D]; PCGF2 [ReMap, DoRothEA confidence D]
10. Phosphorylation at Ser472 by PLK3 [REACH, Sparser; PMID 27503460]; CSNK2A1 [RLIMS-P; PMID 27503460]; CSNK1E [KEA; PMID 17570479]; CSNK2A2 [KEA; PMID 17570479]